Pathway: Biosynthesis of unsaturated fatty acids - Besnoitia besnoiti
KEGG pathway bbes01040
Organism: Besnoitia besnoiti (Eukaryotes > Protists > Alveolates > Apicomplexans)
Derived from the reference map by orthology, which does not show that the pathway is active here.
Only part of this genome's gene assignments is listed here.
Class: Metabolism > Lipid metabolism

## Reactions
  (6Z,9Z,12Z,15Z,18Z,21Z)-3-Oxotetracosahexaenoyl-CoA => (4Z,7Z,10Z,13Z,16Z,19Z)-Docosahexaenoyl-CoA. (4Z,7Z,10Z,13Z,16Z,19Z)-Docosahexaenoyl-CoA + Acetyl-CoA <=> CoA + (6Z,9Z,12Z,15Z,18Z,21Z)-3-Oxotetracosahexaenoyl-CoA (R07937, EC 2.3.1.16). Catalysed by acetyl-CoA acyltransferase 1: BESB_007470.
  (6Z,9Z,12Z,15Z,18Z)-3-Oxotetracosapentaenoyl-CoA => (4Z,7Z,10Z,13Z,16Z)-Docosapentaenoyl-CoA. (4Z,7Z,10Z,13Z,16Z)-Docosapentaenoyl-CoA + Acetyl-CoA <=> CoA + (6Z,9Z,12Z,15Z,18Z)-3-Oxotetracosapentaenoyl-CoA (R07953, EC 2.3.1.16). Catalysed by acetyl-CoA acyltransferase 1: BESB_007470.
  3-Oxostearoyl-CoA + NADPH + H+ => NADP+ + 3-Hydroxyoctadecanoyl-CoA. 3-Oxostearoyl-CoA + NADPH + H+ <=> 3-Hydroxyoctadecanoyl-CoA + NADP+ (R07759, EC 1.1.1.330). Catalysed by 17beta-estradiol 17-dehydrogenase / very-long-chain 3-oxoacyl-CoA reductase: BESB_037860.
